Cell cycle organisation > DNA replication > elongation > single-stranded-DNA binding RPA complex > component RPA2
Setaria viridis, MapMan bin assignment (PLAZA 5.0)

Identifier: 13.2.3.5.2
Parent bin: Cell cycle organisation > DNA replication > elongation > single-stranded-DNA binding RPA complex

Genes assigned to this bin (4):
- LOC117841675 (replication protein A 32 kDa subunit A)
- LOC117863426 (replication protein A 32 kDa subunit B)
- LOC117853810 (replication protein A 32 kDa subunit C)
- LOC117865515 (replication protein A 32 kDa subunit A)
